# Chgb
Organism: Rattus norvegicus (translated from human by orthology)
Evidence: text mining, prediction, high-throughput screens or automatic expansion of pathway diagrams; not curated as such by hand
Identifier: O35314
Protein name: Secretogranin-1

Text-mined or predicted regulation:
- Phosphorylation at Ser255 by Csnk2a1 [PhosphoNetworks]
- Phosphorylation at Ser259 by Csnk2a1 [PhosphoNetworks]; A0A0G2K212 [PhosphoNetworks]
- Phosphorylation at Ser299 by Stk11 [PhosphoNetworks]
- Phosphorylation at Ser333 by Csnk2a1 [PhosphoNetworks]; A0A0G2K212 [PhosphoNetworks]
- Phosphorylation at Ser372 by A0A0G2K212 [PhosphoNetworks]
- Phosphorylation at Ser375 by Csnk2a1 [PhosphoNetworks]
- Phosphorylation at Thr400 by Csnk2a1 [PhosphoNetworks]; A0A0G2K212 [PhosphoNetworks]